LPS core biosynthesis in Pontibacterium sinense

Class: Bacterial outer membrane biogenesis. Proteins placed by automatic annotation (unreviewed entries).

Member: lipid IVA 3-deoxy-D-manno-octulosonic acid transferase (EC 2.4.99.12). Genes: waaA (IOQ59_00765, A0A8J7F9G9)
  lipid IVA (E. coli) + CMP-3-deoxy-beta-D-manno-octulosonate = alpha-Kdo-(2->6)-lipid IVA (E. coli) + CMP + H(+) [RHEA:28066]
